FMN biosynthesis in Geomesophilobacter sediminis

Class: Cofactor biosynthesis. Proteins placed by automatic annotation (unreviewed entries).

Sub-pathway: FMN from riboflavin (ATP route)
Step 1 of 1: riboflavin kinase (EC 2.7.1.26); FAD synthase (EC 2.7.7.2). Genes: JFN93_05200 (A0A8J7IWT3)
  riboflavin + ATP = FMN + ADP + H(+) [RHEA:14357]
  FMN + ATP + H(+) = FAD + diphosphate [RHEA:17237]
